MapMan bin: Coenzyme metabolism > pyridoxalphosphate biosynthesis > pyridoxal 5'-phosphate synthase complex
Species: Glycine max
Database: MapMan bin assignment (PLAZA 5.0)
Identifier: 7.7.1
Parent bin: Coenzyme metabolism > pyridoxalphosphate biosynthesis
Child terms with annotated genes: Coenzyme metabolism > pyridoxalphosphate biosynthesis > pyridoxal 5'-phosphate synthase complex > synthase component (2); Coenzyme metabolism > pyridoxalphosphate biosynthesis > pyridoxal 5'-phosphate synthase complex > glutaminase component (2)

Coenzyme metabolism > pyridoxalphosphate biosynthesis > pyridoxal 5'-phosphate synthase complex > synthase component (2):
LOC100816306 LOC732627

Coenzyme metabolism > pyridoxalphosphate biosynthesis > pyridoxal 5'-phosphate synthase complex > glutaminase component (2):
LOC100786227, LOC100776337
